# Amino sugar and nucleotide sugar metabolism - Morganella morganii
KEGG pathway mmk00520
Organism: Morganella morganii (Prokaryotes > Bacteria > Enterobacteria > Morganella)
Genes are placed on KEGG's reference pathway by orthology. The organism may not use every step.
Class: Metabolism > Glycan biosynthesis and metabolism

[UDP-MurNAc biosynthesis, Fru-6P => UDP-MurNAc (module M00995, complete in this genome)]
Step 1: D-Fructose 6-phosphate => D-Glucosamine 6-phosphate. L-Glutamine + D-Fructose 6-phosphate <=> L-Glutamate + D-Glucosamine 6-phosphate (R00768, EC 2.6.1.16). Catalysed by glutamine---fructose-6-phosphate transaminase (isomerizing): MU9_477.
Step 2: D-Glucosamine 6-phosphate <=> alpha-D-Glucosamine 1-phosphate. alpha-D-Glucosamine 1-phosphate <=> D-Glucosamine 6-phosphate (R02060, EC 5.4.2.10). Catalysed by phosphoglucosamine mutase: MU9_178.
Step 3: alpha-D-Glucosamine 1-phosphate => N-Acetyl-alpha-D-glucosamine 1-phosphate. Acetyl-CoA + alpha-D-Glucosamine 1-phosphate <=> CoA + N-Acetyl-alpha-D-glucosamine 1-phosphate (R05332, EC 2.3.1.157). Catalysed by bifunctional UDP-N-acetylglucosamine pyrophosphorylase / glucosamine-1-phosphate N-acetyltransferase: MU9_476.
Step 4: N-Acetyl-alpha-D-glucosamine 1-phosphate => UDP-N-acetyl-alpha-D-glucosamine. UTP + N-Acetyl-alpha-D-glucosamine 1-phosphate <=> Diphosphate + UDP-N-acetyl-alpha-D-glucosamine (R00416, EC 2.7.7.23). Catalysed by bifunctional UDP-N-acetylglucosamine pyrophosphorylase / glucosamine-1-phosphate N-acetyltransferase: MU9_476.
Step 5: UDP-N-acetyl-alpha-D-glucosamine => UDP-N-acetyl-3-(1-carboxyvinyl)-D-glucosamine. Phosphoenolpyruvate + UDP-N-acetyl-alpha-D-glucosamine <=> UDP-N-acetyl-3-(1-carboxyvinyl)-D-glucosamine + Orthophosphate (R00660, EC 2.5.1.7). Catalysed by UDP-N-acetylglucosamine 1-carboxyvinyltransferase: MU9_3344.
Step 6: UDP-N-acetyl-3-(1-carboxyvinyl)-D-glucosamine => UDP-N-acetylmuramate. UDP-N-acetylmuramate + NAD+ <=> UDP-N-acetyl-3-(1-carboxyvinyl)-D-glucosamine + NADH + H+ (R03191, EC 1.3.1.98). Catalysed by UDP-N-acetylmuramate dehydrogenase: MU9_317. Alternatively: UDP-N-acetylmuramate + NADP+ <=> UDP-N-acetyl-3-(1-carboxyvinyl)-D-glucosamine + NADPH + H+ (R03192, EC 1.3.1.98). Catalysed by UDP-N-acetylmuramate dehydrogenase: MU9_317.

[UDP-Gal biosynthesis, Gal => UDP-Gal (module M00554, complete in this genome)]
Step 1: alpha-D-Galactose => alpha-D-Galactose 1-phosphate. ATP + alpha-D-Galactose <=> ADP + alpha-D-Galactose 1-phosphate (R01092, EC 2.7.1.6). Catalysed by galactokinase: MU9_2965.
Step 2: alpha-D-Galactose 1-phosphate <=> UDP-alpha-D-galactose. UDP-glucose + alpha-D-Galactose 1-phosphate <=> D-Glucose 1-phosphate + UDP-alpha-D-galactose (R00955, EC 2.7.7.12). Catalysed by UDPglucose--hexose-1-phosphate uridylyltransferase: MU9_2966.

[UDP-GlcA/GalA biosynthesis, UDP-Glc => UDP-GlcA => UDP-GalA (module M00999, complete in this genome)]
Step 1: UDP-glucose => UDP-glucuronate. UDP-glucose + H2O + 2 NAD+ <=> UDP-glucuronate + 2 NADH + 2 H+ (R00286, EC 1.1.1.22). Catalysed by UDPglucose 6-dehydrogenase: MU9_2319.
Step 2: UDP-glucuronate <=> UDP-D-galacturonate (R01385, EC 5.1.3.6). Catalysed by UDP-glucuronate 4-epimerase: MU9_2318.

[UDP-Glc biosynthesis, Glc => UDP-Glc (module M00549, partly present)]
Step 1: alpha-D-Glucose => alpha-D-Glucose 6-phosphate. Reaction R01786 or R02189. No gene is listed for this step.
Step 2: alpha-D-Glucose 6-phosphate <=> D-Glucose 1-phosphate. D-Glucose 1-phosphate <=> alpha-D-Glucose 6-phosphate (R00959, EC 5.4.2.2). Catalysed by phosphoglucomutase: MU9_1375.
Step 3: D-Glucose 1-phosphate <=> UDP-glucose. UTP + D-Glucose 1-phosphate <=> Diphosphate + UDP-glucose (R00289, EC 2.7.7.9). Catalysed by UTP--glucose-1-phosphate uridylyltransferase: MU9_2320.

[Further reactions]
  1,6-Anhydro-N-acetyl-beta-muramate => N-Acetylmuramic acid 6-phosphate. ATP + 1,6-Anhydro-N-acetyl-beta-muramate + H2O <=> ADP + N-Acetylmuramic acid 6-phosphate (R12755, EC 2.7.1.170). Catalysed by anhydro-N-acetylmuramic acid kinase: MU9_2385.
  N-Acetyl-D-glucosamine => N-Acetyl-D-glucosamine 6-phosphate. ATP + N-Acetyl-D-glucosamine <=> ADP + N-Acetyl-D-glucosamine 6-phosphate (R01201, EC 2.7.1.59). Catalysed by N-acetylglucosamine kinase: MU9_482.
  D-Fructose 6-phosphate <=> D-Mannose 6-phosphate. D-Mannose 6-phosphate <=> D-Fructose 6-phosphate (R00772, EC 5.3.1.8). Catalysed by mannose-6-phosphate isomerase: MU9_2246.
  UDP-glucose <=> UDP-alpha-D-galactose (R00291, EC 5.1.3.2). Catalysed by UDP-glucose 4-epimerase: MU9_2967.
  D-Glucosamine 6-phosphate => D-Fructose 6-phosphate. D-Glucosamine 6-phosphate + H2O <=> D-Fructose 6-phosphate + Ammonia (R00765, EC 3.5.99.6). Catalysed by glucosamine-6-phosphate deaminase: MU9_1366.
  UDP-N-acetyl-alpha-D-glucosamine <=> UDP-N-acetyl-D-mannosamine (R00420, EC 5.1.3.14). Catalysed by UDP-N-acetylglucosamine 2-epimerase (non-hydrolysing): MU9_253.
  N-Acetyl-D-mannosamine => N-Acetyl-D-mannosamine 6-phosphate. ATP + N-Acetyl-D-mannosamine <=> ADP + N-Acetyl-D-mannosamine 6-phosphate (R02705, EC 2.7.1.60). Catalysed by N-acylmannosamine kinase: MU9_1234.
  N-Acetyl-D-mannosamine 6-phosphate <=> N-Acetyl-D-glucosamine 6-phosphate. N-Acetyl-D-glucosamine 6-phosphate <=> N-Acetyl-D-mannosamine 6-phosphate (R02087, EC 5.1.3.9). Catalysed by N-acylglucosamine-6-phosphate 2-epimerase: MU9_1235.
  N-Acetyl-D-glucosamine 6-phosphate => D-Glucosamine 6-phosphate. N-Acetyl-D-glucosamine 6-phosphate + H2O <=> D-Glucosamine 6-phosphate + Acetate (R02059, EC 3.5.1.25). Catalysed by N-acetylglucosamine-6-phosphate deacetylase: MU9_1365.
  N-Acetyl-D-glucosamine => N-Acetyl-D-glucosamine 6-phosphate. Protein N(pi)-phospho-L-histidine + N-Acetyl-D-glucosamine <=> Protein histidine + N-Acetyl-D-glucosamine 6-phosphate (R05199, EC 2.7.1.193). Catalysed by sugar PTS system EIIA component: MU9_2873; N-acetylglucosamine PTS system EIICBA or EIICB component: MU9_1367.
  Chitobiose => N-Acetyl-D-glucosamine. Chitobiose + H2O <=> 2 N-Acetyl-D-glucosamine (R00022, EC 3.2.1.52). Catalysed by beta-N-acetylhexosaminidase: MU9_777, MU9_2717.
  N-Acetylmuramic acid 6-phosphate <=> N-Acetyl-D-glucosamine 6-phosphate. (R)-Lactate + N-Acetyl-D-glucosamine 6-phosphate <=> N-Acetylmuramic acid 6-phosphate + H2O (R08555, EC 4.2.1.126). Catalysed by N-acetylmuramic acid 6-phosphate etherase: MU9_668.
  N-Acetylmuramate => N-Acetylmuramic acid 6-phosphate. N-Acetylmuramate + Protein N(pi)-phospho-L-histidine <=> N-Acetylmuramic acid 6-phosphate + Protein histidine (R08559, EC 2.7.1.192). Catalysed by sugar PTS system EIIA component: MU9_2873; N-acetylmuramic acid PTS system EIICB component: MU9_667.
  alpha-D-Glucose 6-phosphate <=> beta-D-Fructose 6-phosphate (R02740, EC 5.3.1.9). Catalysed by glucose-6-phosphate isomerase: MU9_724.
  alpha-D-Glucose 6-phosphate <=> D-Fructose 6-phosphate (R13199, EC 5.3.1.9). Catalysed by glucose-6-phosphate isomerase: MU9_724.
  D-Mannose => D-Mannose 6-phosphate. Protein N(pi)-phospho-L-histidine + D-Mannose <=> Protein histidine + D-Mannose 6-phosphate (R02630, EC 2.7.1.191). Catalysed by mannose PTS system EIIAB component: MU9_1936; mannose PTS system EIIC component: MU9_1935; mannose PTS system EIID component: MU9_1934.
  D-Fructose => D-Fructose 6-phosphate. ATP + D-Fructose <=> ADP + D-Fructose 6-phosphate (R00760, EC 2.7.1.4). Catalysed by fructokinase: MU9_3280.
  D-Glucose => alpha-D-Glucose 6-phosphate. Protein N(pi)-phospho-L-histidine + D-Glucose <=> Protein histidine + alpha-D-Glucose 6-phosphate (R02738, EC 2.7.1.199). Catalysed by sugar PTS system EIIA component: MU9_2873; maltose/glucose PTS system EIICB component: MU9_2128, MU9_3150, MU9_3465.

[Other genes on the map]
  MU9_1230: N-acetylneuraminate lyase [K01639; EC 4.1.3.3]
  MU9_252: UDP-N-acetyl-D-mannosamine dehydrogenase [K02472; EC 1.1.1.336]
  MU9_2436: Polymyxin resistance protein ArnA_FT, UDP-4-amino-4-deoxy-L-arabinose formylase [K10011; EC 2.1.2.13, 1.1.1.305]
  MU9_2438: UDP-4-amino-4-deoxy-L-arabinose--oxoglutarate aminotransferase [K07806; EC 2.6.1.87]
  MU9_2437: Polymyxin resistance protein ArnC, glycosyl transferase [K10012; EC 2.4.2.53]
  MU9_2435: Polymyxin resistance protein PmrJ [K13014; EC 3.5.1.-]

[Modules complete in this genome]
  UDP-Gal biosynthesis, Gal => UDP-Gal (M00554)
  UDP-GlcNAc biosynthesis, prokaryotes, Fru-6P => UDP-GlcNAc (M00909)
  UDP-MurNAc biosynthesis, Fru-6P => UDP-MurNAc (M00995)
  UDP-GlcA/GalA biosynthesis, UDP-Glc => UDP-GlcA => UDP-GalA (M00999)
